GDP-L-fucose biosynthesis via de novo pathway in Rhodocyclus tenuis

Class: Nucleotide-sugar biosynthesis. Proteins placed by automatic annotation (unreviewed entries).

Sub-pathway: GDP-L-fucose from GDP-alpha-D-mannose
Step 2 of 2: GDP-L-fucose synthase (EC 1.1.1.271). Genes: fcl (GGD90_000674, A0A840FW47), fcl (GGD90_001564, A0A840G937)
  GDP-beta-L-fucose + NADP(+) = GDP-4-dehydro-alpha-D-rhamnose + NADPH + H(+) [RHEA:18885]
